EIF5A hypusination in Nannospalax galili

Class: Protein modification. Proteins placed by automatic annotation (unreviewed entries).

Member: deoxyhypusine monooxygenase (EC 1.14.99.29). Genes: Dohh (A0A8C6RZ99)
  [eIF5A protein]-deoxyhypusine + AH2 + O2 = [eIF5A protein]-hypusine + A + H2O [RHEA:14101]
